Pentose phosphate pathway in Acidibacillus ferrooxidans SLC66
Subsystem of EMBL GEMs Acidibacillus ferrooxidans SLC66, a genome-scale metabolic model of Acidibacillus ferrooxidans SLC66. It holds 10 reactions and 8 genes.
The model file names no subsystems; reactions are grouped by the subsystem or pathway that their identifiers have in BiGG, VMH, KEGG or MetaCyc, so a group may be only a fragment of its pathway.

1. Glucose 6-phosphate dehydrogenase, EC 1.1.1.49
   D-Glucose 6-phosphate + NADP+ ⇌ 6-phospho-D-glucono-1,5-lactone + H+ + NADPH  (cytosol)
   Genes: WP_067564486.1

2. Glucose 6 phosphate isomerase, EC 5.3.1.9
   D-Glucose 6-phosphate ⇌ Beta D glucose 6 phosphate  (cytosol)
   Genes: WP_082864672.1

3. Phosphogluconate dehydrogenase, EC 1.1.1.44
   6-Phospho-D-gluconate + NADP+ → CO2 + NADPH + D-Ribulose 5-phosphate  (cytosol)
   Genes: WP_067564425.1

4. Ribulose 5-phosphate 3-epimerase, EC 5.1.3.1
   D-Ribulose 5-phosphate ⇌ D-Xylulose 5-phosphate  (cytosol)
   Genes: WP_067566932.1

5. Transketolase, EC 2.2.1.1
   Alpha-D-Ribose 5-phosphate + D-Xylulose 5-phosphate ⇌ Glyceraldehyde 3-phosphate + Sedoheptulose 7-phosphate  (cytosol)
   Genes: WP_067564571.1

6. Transaldolase, EC 2.2.1.2
   Glyceraldehyde 3-phosphate + Sedoheptulose 7-phosphate ⇌ D-Erythrose 4-phosphate + D-Fructose 6-phosphate  (cytosol)
   Genes: WP_067564130.1 or WP_082806651.1

7. Sedoheptulose 1,7-bisphosphate D-glyceraldehyde-3-phosphate-lyase, EC 4.1.2.13
   Sedoheptulose 1,7-bisphosphate ⇌ Dihydroxyacetone phosphate + D-Erythrose 4-phosphate  (cytosol)

8. Transketolase, EC 2.2.1.1
   D-Erythrose 4-phosphate + D-Xylulose 5-phosphate ⇌ D-Fructose 6-phosphate + Glyceraldehyde 3-phosphate  (cytosol)
   Genes: WP_067564571.1

9. Phosphofructokinase (s7p), EC 2.7.1.11
   ATP + Sedoheptulose 7-phosphate → ADP + H+ + Sedoheptulose 1,7-bisphosphate  (cytosol)

10. Ribose-5-phosphate isomerase, EC 5.3.1.6
   Alpha-D-Ribose 5-phosphate ⇌ D-Ribulose 5-phosphate  (cytosol)
   Genes: WP_067564101.1

Genes: WP_067564486.1, WP_082864672.1, WP_067564425.1, WP_067566932.1, WP_067564101.1, WP_067564130.1, WP_082806651.1, WP_067564571.1